Gibberellin biosynthesis II (early C-3 hydroxylation)

Organism: Triticum spelta subsp. spelta
Source: Plant Reactome R-TSP-1119377; GO: gibberellin biosynthetic process (GO:0009686)

Inferred computationally, by protein orthology, from the curated rice pathway; names of forms and residue numbers follow that pathway's proteins.

Part of: Hormone signaling, transport, and metabolism

Steps in order:

(1) GA14+O2+alpha-ketoglutarate->GA37+CO2+succinate
Reaction: GA14 + O2 + 2OG => GA37 + CO2 + SUCCA
Takes place in: cytosol
Where:
  GA14 = gibberellin A14
  2OG = 2-oxoglutarate(2-)
  GA37 = gibberellin A37
  SUCCA = succinate(2-)
Followed by: step 2

(2) GA37+alpha-ketoglutarate+O2->GA36+succinate+CO2+H2O
Reaction: GA37 + 2OG + O2 => GA36 + SUCCA + CO2 + H2O
Takes place in: cytosol
Where:
  GA36 = gibberellin A36
Followed by: step 3

(3) GA36+O2+alpha-ketoglutarate->GA4+succinate+CO2
Reaction: GA36 + O2 + 2OG => GA4 + SUCCA + CO2
Takes place in: cytosol
Where:
  GA4 = gibberellin A4